Cell wall organisation > cell wall proteins > expansin activities > alpha-class expansin
Trifolium pratense, MapMan bin assignment (PLAZA 5.0)

Identifier: 21.4.2.1
Parent bin: Cell wall organisation > cell wall proteins > expansin activities

Genes assigned to this bin (30):
- TPR.G11949
- TPR.G12549
- TPR.G14479
- TPR.G16135
- TPR.G1680
- TPR.G18900
- TPR.G19564
- TPR.G20493
- TPR.G21756
- TPR.G22015
- TPR.G26370
- TPR.G26690
- TPR.G3011
- TPR.G3013
- TPR.G30922
- TPR.G31274
- TPR.G31515
- TPR.G33459
- TPR.G33466
- TPR.G33479
- TPR.G33611
- TPR.G34310
- TPR.G35655
- TPR.G36137
- TPR.G37620
- TPR.G38051
- TPR.G39229
- TPR.G5808
- TPR.G8390
- TPR.G8804
